Phyllobacterium_sp__MAG_01__testmultiplegenomes_RAST_fbamodel_SEED_model (TheMEMOLab/SalmonMicrobialGenomeAtlas_SMGA): Ubiquinone and other terpenoid-quinone biosynthesis
Organism: Phyllobacterium sp.
13 reactions and 20 genes.
The model file names no subsystems; reactions are grouped by the subsystem or pathway that their identifiers have in BiGG, VMH, KEGG or MetaCyc, so a group may be only a fragment of its pathway.

1. solanesyl-diphosphate:4-hydroxybenzoate nonaprenyltransferase, EC 2.5.1.39
   4-Hydroxybenzoate + Solanesyl diphosphate => PPi + H+ + Nonaprenyl-4-hydroxybenzoate  (cytosol_0)
   Genes: Phyllobacterium_sp._MAG_01__testmultiplegenomes.RAST.CDS.1808

2. L-Tyrosine:2-oxoglutarate aminotransferase, EC 2.6.1.1, 2.6.1.5, 2.6.1.57
   2-Oxoglutarate + L-Tyrosine <=> L-Glutamate + p-hydroxyphenylpyruvate  (cytosol_0)
   Genes: (Phyllobacterium_sp._MAG_01__testmultiplegenomes.RAST.CDS.451 or Phyllobacterium_sp._MAG_01__testmultiplegenomes.RAST.CDS.1314 or Phyllobacterium_sp._MAG_01__testmultiplegenomes.RAST.CDS.3946 or Phyllobacterium_sp._MAG_01__testmultiplegenomes.RAST.CDS.3836 or Phyllobacterium_sp._MAG_01__testmultiplegenomes.RAST.CDS.4192 or Phyllobacterium_sp._MAG_01__testmultiplegenomes.RAST.CDS.2901 or Phyllobacterium_sp._MAG_01__testmultiplegenomes.RAST.CDS.3945 or Phyllobacterium_sp._MAG_01__testmultiplegenomes.RAST.CDS.3723 or Phyllobacterium_sp._MAG_01__testmultiplegenomes.RAST.CDS.3242 or Phyllobacterium_sp._MAG_01__testmultiplegenomes.RAST.CDS.3213 or Phyllobacterium_sp._MAG_01__testmultiplegenomes.RAST.CDS.2379 or Phyllobacterium_sp._MAG_01__testmultiplegenomes.RAST.CDS.358) or (Phyllobacterium_sp._MAG_01__testmultiplegenomes.RAST.CDS.476 and Phyllobacterium_sp._MAG_01__testmultiplegenomes.RAST.CDS.476)

3. 4 Hydroxyphenylpyruvate oxygen oxidoreductase hydroxylating decarboxylating, EC 1.13.11.27
   O2 + p-hydroxyphenylpyruvate => CO2 + Homogentisate  (cytosol_0)
   Genes: Phyllobacterium_sp._MAG_01__testmultiplegenomes.RAST.CDS.2133 or Phyllobacterium_sp._MAG_01__testmultiplegenomes.RAST.CDS.3853 or Phyllobacterium_sp._MAG_01__testmultiplegenomes.RAST.CDS.410

4. all trans octaprenyl diphosphate 4 hydroxybenzoate 3 octaprenyltransferase, EC 2.5.1.-, 2.5.1.39
   4-Hydroxybenzoate + Farnesylfarnesylgeraniol => PPi + H+ + 3-Octaprenyl-4-hydroxybenzoate  (cytosol_0)
   Genes: Phyllobacterium_sp._MAG_01__testmultiplegenomes.RAST.CDS.1808

5. 3 octaprenyl 4 hydroxybenzoate carboxy lyase, EC 4.1.1.-
   3-Octaprenyl-4-hydroxybenzoate + H+ => CO2 + 2-Octaprenylphenol  (cytosol_0)
   Genes: unknown gene

6. S adenosyl L methionine 3 all trans octaprenylbenzene 1 2 diol 2 O methyltransferase, EC 2.1.1.222
   S-Adenosyl-L-methionine + 2-Octaprenyl-6-hydroxyphenol <=> S-Adenosyl-homocysteine + H+ + 2-Octaprenyl-6-methoxyphenol  (cytosol_0)
   Genes: Phyllobacterium_sp._MAG_01__testmultiplegenomes.RAST.CDS.4212 or Phyllobacterium_sp._MAG_01__testmultiplegenomes.RAST.CDS.4212

7. 3-demethylubiquinone-9 3-o-methyltransferase, EC 2.1.1.64
   S-Adenosyl-L-methionine + 2-Octaprenyl-3-methyl-5-hydroxy-6-methoxy-1,4-benzoquinone <=> S-Adenosyl-homocysteine + H+ + Ubiquinone-8  (cytosol_0)
   Genes: Phyllobacterium_sp._MAG_01__testmultiplegenomes.RAST.CDS.4212 or Phyllobacterium_sp._MAG_01__testmultiplegenomes.RAST.CDS.4212

8. rxn03396, EC 1.14.13.-
   NADPH + O2 + 2-Octaprenyl-6-methoxyphenol => H2O + NADP + H+ + 2-Octaprenyl-6-methoxy-1,4-benzoquinone  (cytosol_0)
   Genes: Phyllobacterium_sp._MAG_01__testmultiplegenomes.RAST.CDS.3971

9. rxn03397_c0, EC 2.1.1.201
   2-Octaprenyl-6-methoxy-1,4-benzoquinone + S-Adenosyl-L-methionine => S-Adenosyl-homocysteine + 2-Octaprenyl-3-methyl-6-methoxy-1,4-benzoquinone + H+  (cytosol_0)
   Genes: unknown gene

10. 2 Octaprenyl 3 methyl 6 methoxy 1 4 benzoquinone NADPH2 oxygen oxidoreductase, EC 1.14.13.-
   NADPH + O2 + H+ + 2-Octaprenyl-3-methyl-6-methoxy-1,4-benzoquinone => H2O + NADP + 2-Octaprenyl-3-methyl-5-hydroxy-6-methoxy-1,4-benzoquinone  (cytosol_0)
   Genes: Phyllobacterium_sp._MAG_01__testmultiplegenomes.RAST.CDS.1290

11. Chorismate hydroxymutase, EC 5.4.4.2, 5.4.99.6
   Chorismate => Isochorismate  (cytosol_0)
   Genes: unknown gene

12. 1R 6R 6 hydroxy 2 succinylcyclohexa 2 4 diene 1 carboxylate hydrolyase 2 succinylbenzoate forming, EC 4.2.1.113
   SHCHC => H2O + Succinylbenzoate  (cytosol_0)
   Genes: unknown gene

13. O-Succinylbenzoate:CoA ligase (AMP-forming), EC 6.2.1.26
   CoA + Succinylbenzoate + ATP => H+ + AMP + Succinylbenzoyl-CoA + PPi  (cytosol_0)
   Genes: unknown gene

Genes: Phyllobacterium_sp._MAG_01__testmultiplegenomes.RAST.CDS.4212, Phyllobacterium_sp._MAG_01__testmultiplegenomes.RAST.CDS.1808, Phyllobacterium_sp._MAG_01__testmultiplegenomes.RAST.CDS.451, Phyllobacterium_sp._MAG_01__testmultiplegenomes.RAST.CDS.1314, Phyllobacterium_sp._MAG_01__testmultiplegenomes.RAST.CDS.3946, Phyllobacterium_sp._MAG_01__testmultiplegenomes.RAST.CDS.3836, Phyllobacterium_sp._MAG_01__testmultiplegenomes.RAST.CDS.4192, Phyllobacterium_sp._MAG_01__testmultiplegenomes.RAST.CDS.2901, Phyllobacterium_sp._MAG_01__testmultiplegenomes.RAST.CDS.3945, Phyllobacterium_sp._MAG_01__testmultiplegenomes.RAST.CDS.3723, Phyllobacterium_sp._MAG_01__testmultiplegenomes.RAST.CDS.3242, Phyllobacterium_sp._MAG_01__testmultiplegenomes.RAST.CDS.3213, Phyllobacterium_sp._MAG_01__testmultiplegenomes.RAST.CDS.2379, Phyllobacterium_sp._MAG_01__testmultiplegenomes.RAST.CDS.358, Phyllobacterium_sp._MAG_01__testmultiplegenomes.RAST.CDS.476, Phyllobacterium_sp._MAG_01__testmultiplegenomes.RAST.CDS.1290, Phyllobacterium_sp._MAG_01__testmultiplegenomes.RAST.CDS.2133, Phyllobacterium_sp._MAG_01__testmultiplegenomes.RAST.CDS.3853, Phyllobacterium_sp._MAG_01__testmultiplegenomes.RAST.CDS.410, Phyllobacterium_sp._MAG_01__testmultiplegenomes.RAST.CDS.3971